One subsystem of EMBL GEMs Sphingomonas indica Dd16, a genome-scale metabolic model of Sphingomonas indica Dd16: 4 reactions and 4 genes.
The model file names no subsystems; reactions are grouped by the subsystem or pathway that their identifiers have in BiGG, VMH, KEGG or MetaCyc, so a group may be only a fragment of its pathway.

1. Glycine C acetyltransferase  irreversible, EC 2.3.1.37
   L-2-Amino-3-oxobutanoate + CoA -> Acetyl-CoA + Glycine  (cytosol)
   Genes: WP_085218805.1

2. HSDx, EC 1.1.1.3
   L-Homoserine + NAD+ <-> L-Aspartate 4-semialdehyde + H+ + NADH  (cytosol)
   Genes: WP_085217441.1

3. L-allo-Threonine Aldolase, EC 4.1.2.5
   L-Allo-threonine -> Acetaldehyde + Glycine  (cytosol)
   Genes: WP_085217158.1 or WP_085217830.1

4. Threonine aldolase, EC 4.1.2.5
   L-Threonine -> Acetaldehyde + Glycine  (cytosol)
   Genes: WP_085217158.1 or WP_085217830.1

Subsystem: Glycine, serine, alanine, and threonine metabolism